Glycine, serine and threonine metabolism - Phlebotomus papatasi
KEGG pathway ppap00260
Organism: Phlebotomus papatasi (Eukaryotes > Animals > Insects > Diptera)
The steps and any description are KEGG's general ones. This genome's genes are matched to them by orthology.
Class: Metabolism > Amino acid metabolism

Serine is derived from 3-phospho-D-glycerate, an intermediate of glycolysis, and glycine is derived from serine. Threonine is an essential amino acid, which animals cannot synthesize. In bacteria and plants, threonine is derived from aspartate.

Serine biosynthesis, glycerate-3P => serine (module M00020, complete in this genome):
Step 1: 3-Phospho-D-glycerate <=> 3-Phosphonooxypyruvate. 3-Phospho-D-glycerate + NAD+ <=> 3-Phosphonooxypyruvate + NADH + H+ (R01513, EC 1.1.1.95). Catalysed by D-3-phosphoglycerate dehydrogenase / 2-oxoglutarate reductase: 129805826.
Step 2: 3-Phosphonooxypyruvate <=> O-Phospho-L-serine. O-Phospho-L-serine + 2-Oxoglutarate <=> 3-Phosphonooxypyruvate + L-Glutamate (R04173, EC 2.6.1.52). Catalysed by phosphoserine aminotransferase: 129798287.
Step 3: O-Phospho-L-serine => L-Serine. O-Phospho-L-serine + H2O <=> L-Serine + Orthophosphate (R00582, EC 3.1.3.3). Catalysed by phosphoserine phosphatase: aay (129802953).

Glycine cleavage system (module M00621, complete in this genome):
Step 1: Glycine + Lipoylprotein <=> [Protein]-S8-aminomethyldihydrolipoyllysine + CO2 (R03425, EC 1.4.4.2). Catalysed by glycine cleavage system P protein (glycine dehydrogenase): 129799427.
Step 2: [Protein]-S8-aminomethyldihydrolipoyllysine + Tetrahydrofolate <=> Dihydrolipoylprotein + 5,10-Methylenetetrahydrofolate + Ammonia (R04125, EC 2.1.2.10). Catalysed by glycine cleavage system T protein (aminomethyltransferase): 129802191.
Step 3: Dihydrolipoylprotein => Lipoylprotein. Dihydrolipoylprotein + NAD+ <=> Lipoylprotein + NADH + H+ (R03815, EC 1.8.1.4). Catalysed by dihydrolipoyl dehydrogenase: 129803026.
Step 4: From the substrate of step 2: Glycine + Tetrahydrofolate => Ammonia + 5,10-Methylenetetrahydrofolate. Glycine + Tetrahydrofolate + NAD+ <=> 5,10-Methylenetetrahydrofolate + Ammonia + CO2 + NADH + H+ (R01221, EC 1.4.1.27). Catalysed by glycine cleavage system P protein (glycine dehydrogenase): 129799427; dihydrolipoyl dehydrogenase: 129803026; glycine cleavage system T protein (aminomethyltransferase): 129802191; glycine cleavage system H protein: ppl (129804822).

Cysteine biosynthesis, homocysteine + serine => cysteine (module M00338, complete in this genome):
Step 1: L-Serine + L-Homocysteine => L-Cystathionine. L-Serine + L-Homocysteine <=> L-Cystathionine + H2O (R01290, EC 4.2.1.22). Catalysed by cystathionine beta-synthase: 129806346, 129806347.
Step 2: L-Cystathionine <=> L-Cysteine. L-Cystathionine + H2O <=> L-Cysteine + Ammonia + 2-Oxobutanoate (R01001, EC 4.4.1.1). Catalysed by cystathionine gamma-lyase: 129799822, 129803475, 129807443.

Further reactions:
* Glycine <=> L-Serine. 5,10-Methylenetetrahydrofolate + Glycine + H2O <=> Tetrahydrofolate + L-Serine (R00945, EC 2.1.2.1). Catalysed by glycine hydroxymethyltransferase: Shmt (129806476).
* L-Serine => Pyruvate. L-Serine <=> Pyruvate + Ammonia (R00220, EC 4.3.1.19). Catalysed by threonine dehydratase: 129799716, 129799717.
* Sarcosine => Glycine. Sarcosine + Tetrahydrofolate + Electron-transferring flavoprotein <=> Glycine + 5,10-Methylenetetrahydrofolate + Reduced electron-transferring flavoprotein (R00611, EC 1.5.8.3). Catalysed by sarcosine dehydrogenase: Sardh (129806754).
* Betaine aldehyde => Betaine. Betaine aldehyde + NAD+ + H2O <=> Betaine + NADH + 2 H+ (R02565, EC 1.2.1.8). Catalysed by aldehyde dehydrogenase family 7 member A1: Aldh7A1 (129805765).
* Betaine aldehyde => Betaine. Betaine aldehyde + NADP+ + H2O <=> Betaine + NADPH + 2 H+ (R02566, EC 1.2.1.8). Catalysed by aldehyde dehydrogenase family 7 member A1: Aldh7A1.
* L-Threonine <=> Glycine. L-Threonine <=> Glycine + Acetaldehyde (R00751, EC 4.1.2.48). Catalysed by threonine aldolase: 129803647.
* Glycine => Glyoxylate. Glycine + H2O + Oxygen <=> Glyoxylate + Ammonia + Hydrogen peroxide (R00366, EC 1.4.3.3). Catalysed by D-amino-acid oxidase: Daao2 (129805403).
* Glycine <=> Sarcosine. S-Adenosyl-L-methionine + Glycine <=> S-Adenosyl-L-homocysteine + Sarcosine (R00367, EC 2.1.1.20). Catalysed by glycine N-methyltransferase: 129809767.
* Glycine <=> L-2-Amino-3-oxobutanoic acid. Acetyl-CoA + Glycine <=> CoA + L-2-Amino-3-oxobutanoic acid (R00371, EC 2.3.1.29). Catalysed by glycine C-acetyltransferase: Gcat (129798817).
* Glycine <=> Glyoxylate. Glycine + 2-Oxoglutarate <=> Glyoxylate + L-Glutamate (R00372, EC 2.6.1.44). Catalysed by alanine-glyoxylate transaminase / (R)-3-amino-2-methylpropionate-pyruvate transaminase: 129802887.
* Glycine => 5-Aminolevulinate. Succinyl-CoA + Glycine <=> 5-Aminolevulinate + CoA + CO2 (R00830, EC 2.3.1.37). Catalysed by 5-aminolevulinate synthase: Alas (129798484).
* Glycine <=> L-Allothreonine. L-Allothreonine <=> Glycine + Acetaldehyde (R06171, EC 4.1.2.48). Catalysed by threonine aldolase: 129803647.
* L-Threonine => 2-Oxobutanoate. L-Threonine <=> 2-Oxobutanoate + Ammonia (R00996, EC 4.3.1.19). Catalysed by threonine dehydratase: 129799716, 129799717.
* L-Threonine => L-2-Amino-3-oxobutanoic acid. L-Threonine + NAD+ <=> L-2-Amino-3-oxobutanoic acid + NADH + H+ (R01465, EC 1.1.1.103). Catalysed by threonine 3-dehydrogenase: Tdh (129802241).
* L-Serine => L-Cysteine. L-Serine + Hydrogen sulfide <=> L-Cysteine + H2O (R00891, EC 4.2.1.22). Catalysed by cystathionine beta-synthase: 129806346, 129806347.
* D-Glycerate <=> Hydroxypyruvate. D-Glycerate + NAD+ <=> Hydroxypyruvate + NADH + H+ (R01388, EC 1.1.1.81). Catalysed by glyoxylate/hydroxypyruvate reductase: 129803686, 129805312, 129805315.
* D-Glycerate <=> Hydroxypyruvate. D-Glycerate + NADP+ <=> Hydroxypyruvate + NADPH + H+ (R01392, EC 1.1.1.79, 1.1.1.81). Catalysed by glyoxylate/hydroxypyruvate reductase: 129803686, 129805312, 129805315.
* D-Glycerate => 2-Phospho-D-glycerate. D-Glycerate + ATP <=> 2-Phospho-D-glycerate + ADP (R08572, EC 2.7.1.165). Catalysed by glycerate 2-kinase: 129807185.
* 2-Phospho-D-glycerate <=> 3-Phospho-D-glycerate (R01518, EC 5.4.2.11). Catalysed by 2,3-bisphosphoglycerate-dependent phosphoglycerate mutase: 129799664, 129799791.

Compounds on the reference map, across all species:
CO2; Ammonia; Pyruvate; Glycine; Glyoxylate; L-Aspartate; L-Serine; L-Tryptophan; L-Cysteine; Tetrahydrofolate; 2-Oxobutanoate; Choline; 5,10-Methylenetetrahydrofolate; Hydroxypyruvate; L-Threonine; 3-Phospho-D-glycerate; Sarcosine; D-Glycerate; L-Homoserine; Creatine; 5-Aminolevulinate; L-Aspartate 4-semialdehyde; Methylglyoxal; Betaine aldehyde; Guanidinoacetate; 2-Phospho-D-glycerate; Betaine; D-Serine; 1,3-Diaminopropane; O-Phospho-L-serine; N,N-Dimethylglycine; O-Phospho-L-homoserine; [Protein]-S8-aminomethyldihydrolipoyllysine; Aminoacetone; Lipoylprotein; L-Cystathionine; Phosphatidylserine; Dihydrolipoylprotein; 4-Phospho-L-aspartate; (R)-1-Aminopropan-2-ol; 3-Phosphonooxypyruvate; L-2,4-Diaminobutanoate; L-2-Amino-3-oxobutanoic acid; L-Allothreonine; Ectoine; N(gamma)-Acetyldiaminobutyrate; 5-Hydroxyectoine; N(alpha)-Acetyl-L-2,4-diaminobutyrate

Modules complete in this genome:
* Serine biosynthesis, glycerate-3P => serine (M00020)
* Cysteine biosynthesis, homocysteine + serine => cysteine (M00338)
* Glycine cleavage system (M00621)

Related pathways:
* Glycolysis / Gluconeogenesis; Citrate cycle (TCA cycle); Purine metabolism; Alanine, aspartate and glutamate metabolism; Cysteine and methionine metabolism; Valine, leucine and isoleucine biosynthesis; Arginine and proline metabolism; D-Amino acid metabolism; Glycerophospholipid metabolism; Sphingolipid metabolism; Pyruvate metabolism; Glyoxylate and dicarboxylate metabolism; Propanoate metabolism; Porphyrin metabolism; Sulfur metabolism
